MapMan bin: Secondary metabolism > phenolics > flavonoid biosynthesis > polyketide/acetate pathway
Species: Quercus lobata
Database: MapMan bin assignment (PLAZA 5.0)
Identifier: 9.2.2.1
Parent bin: Secondary metabolism > phenolics > flavonoid biosynthesis
Child terms with annotated genes: Secondary metabolism > phenolics > flavonoid biosynthesis > polyketide/acetate pathway > enoyl-CoA hydratase (ECH) (1); Secondary metabolism > phenolics > flavonoid biosynthesis > polyketide/acetate pathway > hydroxyacyl-CoA dehydrogenase (HCD) (1); Secondary metabolism > phenolics > flavonoid biosynthesis > polyketide/acetate pathway > 3-ketoacyl-CoA thiolase (KAT) (2); Secondary metabolism > phenolics > flavonoid biosynthesis > polyketide/acetate pathway > acetyl-CoA carboxylase (ACC) (1)

Secondary metabolism > phenolics > flavonoid biosynthesis > polyketide/acetate pathway > enoyl-CoA hydratase (ECH) (1):
LOC115957272

Secondary metabolism > phenolics > flavonoid biosynthesis > polyketide/acetate pathway > hydroxyacyl-CoA dehydrogenase (HCD) (1):
- LOC115974740 (2-alkenal reductase (NADP(+)-dependent)-like)

Secondary metabolism > phenolics > flavonoid biosynthesis > polyketide/acetate pathway > 3-ketoacyl-CoA thiolase (KAT) (2):
LOC115994916 QL09p044604

Secondary metabolism > phenolics > flavonoid biosynthesis > polyketide/acetate pathway > acetyl-CoA carboxylase (ACC) (1):
- LOC115971341 (acetyl-CoA carboxylase 1-like)
